Organism: Rattus norvegicus (translated from human by orthology)
Modification: phosphorylation
Evidence: text mining, prediction, high-throughput screens or automatic expansion of pathway diagrams; not curated as such by hand; the effect may be indirect

Proteins and sites reported downstream:
Eif4ebp1: Ser64 [RLIMS-P; PMID 24466059]

Upstream protein: Gspt2